Organism: Paracoccus aestuariivivens. Proteins placed by automatic annotation (unreviewed entries).

Sub-pathway: phosphatidylethanolamine from CDP-diacylglycerol
Step 2 of 2: phosphatidylserine decarboxylase (EC 4.1.1.65). Genes: psd (GL286_09700, A0A6L6JDL3)
  a 1,2-diacyl-sn-glycero-3-phospho-L-serine + H(+) = a 1,2-diacyl-sn-glycero-3-phosphoethanolamine + CO2 [RHEA:20828]

Pathway: phosphatidylethanolamine biosynthesis (phospholipid metabolism) in Paracoccus aestuariivivens.
